NAD(+) biosynthesis in Papilio machaon

Class: Cofactor biosynthesis. Proteins placed by automatic annotation (unreviewed entries).

Sub-pathway: NAD(+) from deamido-NAD(+) (L-Gln route)
Step 1 of 1: NAD(+) synthase (glutamine-hydrolyzing) (EC 6.3.5.1). Genes: RR48_06711 (A0A194R9P4)
  deamido-NAD(+) + L-glutamine + ATP + H2O = L-glutamate + AMP + diphosphate + NAD(+) + H(+) [RHEA:24384]

Sub-pathway: nicotinate D-ribonucleotide from nicotinate
Step 1 of 1: nicotinate phosphoribosyltransferase (EC 6.3.4.21). Genes: RR48_06216 (A0A194QT78)
  5-phospho-alpha-D-ribose 1-diphosphate + nicotinate + ATP + H2O = nicotinate beta-D-ribonucleotide + ADP + phosphate + diphosphate [RHEA:36163]

Sub-pathway: quinolinate from L-kynurenine
Step 1 of 3: kynurenine 3-monooxygenase (EC 1.14.13.9). Genes: RR48_12730 (A0A194QQV5)
  L-kynurenine + NADPH + O2 + H(+) = 3-hydroxy-L-kynurenine + NADP(+) + H2O [RHEA:20545]
Step 2 of 3: kynureninase (EC 3.7.1.3). Genes: RR48_07237 (A0A194RL00)
  L-kynurenine + H2O = anthranilate + L-alanine + H(+) [RHEA:16813]
  3-hydroxy-L-kynurenine + H2O = 3-hydroxyanthranilate + L-alanine + H(+) [RHEA:25143]
